EMBL GEMs Hippea maritima DSM 10411: Threonine and Lysine Metabolism
Organism: Hippea maritima DSM 10411
11 reactions and 10 genes.
The model file names no subsystems; reactions are grouped by the subsystem or pathway that their identifiers have in BiGG, VMH, KEGG or MetaCyc, so a group may be only a fragment of its pathway.

- L-Aspartate + ATP ⇌ 4-Phospho-L-aspartate + ADP in the cytosol. Aspartate kinase (EC 2.7.2.4), encoded by WP_013681060.1.
- L-Aspartate 4-semialdehyde + NADP+ + Phosphate ⇌ 4-Phospho-L-aspartate + H+ + NADPH in the cytosol. Aspartate-semialdehyde dehydrogenase (EC 1.2.1.11), encoded by WP_013682113.1.
- L-Allo-threonine + NADP+ ⇌ L-2-Amino-3-oxobutanoate + H+ + NADPH in the cytosol. L-allo-threonine dehydrogenase (EC 1.1.1.381), encoded by WP_013681538.1.
- LL-2,6-Diaminoheptanedioate ⇌ Meso-2,6-Diaminoheptanedioate in the cytosol. Diaminopimelate epimerase (EC 5.1.1.7), encoded by WP_013681288.1.
- Meso-2,6-Diaminoheptanedioate + H+ → CO2 + L-Lysine in the cytosol. Diaminopimelate decarboxylase (EC 4.1.1.20), encoded by WP_013681287.1.
- L-Homoserine + NADP+ ⇌ L-Aspartate 4-semialdehyde + H+ + NADPH in the cytosol. Homoserine dehydrogenase (NADPH) (EC 1.1.1.3), encoded by WP_013681872.1.
- L-Aspartate 4-semialdehyde + Pyruvate → 2,3-Dihydrodipicolinate + H+ + 2 H2O in the cytosol. Dihydrodipicolinate synthase, encoded by WP_013681289.1.
- 2,3-Dihydrodipicolinate + H+ + NADPH → NADP+ + 2,3,4,5-Tetrahydrodipicolinate in the cytosol. Dihydrodipicolinate reductase (NADPH) (EC 1.3.1.26), encoded by WP_013681290.1.
- ATP + L-Homoserine → ADP + H+ + O-Phospho-L-homoserine in the cytosol. Homoserine kinase (EC 2.7.1.39), no gene assigned.
- H2O + O-Phospho-L-homoserine → Phosphate + L-Threonine in the cytosol. Threonine synthase (EC 4.2.3.1), encoded by WP_013682056.1.
- 2-Oxoglutarate + N-Succinyl-LL-2,6-diaminoheptanedioate ⇌ L-Glutamate + N-Succinyl-2-L-amino-6-oxoheptanedioate in the cytosol. Succinyldiaminopimelate transaminase (EC 2.6.1.17), encoded by WP_013682081.1.

Genes: WP_013682113.1, WP_013681060.1, WP_013681538.1, WP_013681287.1, WP_013681288.1, WP_013681290.1, WP_013681289.1, WP_013681872.1, WP_013682081.1, WP_013682056.1